Reactions with no subsystem in Terrisporobacter glycolicus ERR2221120
Subsystem of AGORA2 Terrisporobacter glycolicus ERR2221120, a genome-scale metabolic model of Terrisporobacter glycolicus ERR2221120, version 2.01. It holds 9 reactions and 13 genes.

1. ATP synthase (four protons for one ATP), EC 3.6.3.14
   ADP [cytosol] + 4 H+ [extracellular space] + phosphate [cytosol] -> ATP [cytosol] + H2O [cytosol] + 3 H+ [cytosol]
   Genes: unknown gene and ERR2221120.contigs.RAST.CDS.1917 and ERR2221120.contigs.RAST.CDS.1920 and ERR2221120.contigs.RAST.CDS.1919 and unknown gene and ERR2221120.contigs.RAST.CDS.1916 and unknown gene and ERR2221120.contigs.RAST.CDS.1918 and unknown gene

2. cytochrome oxidase bd (ubiquinol-8: 2 protons), EC 1.10.3.14
   2 H+ [cytosol] + 0.5 O2 [cytosol] + Ubiquinol-8 [cytosol] -> H2O [cytosol] + 2 H+ [extracellular space] + Ubiquinone-8 [cytosol]
   Genes: unknown genes and (ERR2221120.contigs.RAST.CDS.89 or ERR2221120.contigs.RAST.CDS.2758) and ERR2221120.contigs.RAST.CDS.90 and unknown gene

3. formate dehydrogenase (quinone-8: 2 protons), EC 1.1.5.6
   Formate [cytosol] + 3 H+ [cytosol] + Ubiquinone-8 [cytosol] -> CO2 [cytosol] + 2 H+ [extracellular space] + Ubiquinol-8 [cytosol]
   Genes: unknown genes and (ERR2221120.contigs.RAST.CDS.1964 or ERR2221120.contigs.RAST.CDS.1965) and unknown genes

4. NADH dehydrogenase (menaquinone-8 & 0 protons), EC 1.6.5.3
   H+ + Menaquinone 8 + NADH -> Menaquinol 8 + NAD+  (cytosol)
   Genes: ERR2221120.contigs.RAST.CDS.683

5. NADH dehydrogenase (ubiquinone-8 ), EC 1.6.5.3
   H+ + NADH + Ubiquinone-8 -> NAD+ + Ubiquinol-8  (cytosol)
   Genes: ERR2221120.contigs.RAST.CDS.683

6. NADH dehydrogenase (demethylmenaquinone-8 & 0 protons), EC 1.6.5.3
   2-Demethylmenaquinone 8 + H+ + NADH -> 2-Demethylmenaquinol 8 + NAD+  (cytosol)
   Genes: ERR2221120.contigs.RAST.CDS.683

7. nitrite Reductase (NADH), EC 1.7.1.15
   5 H+ + 3 NADH + Nitrite -> 2 H2O + 3 NAD+ + Ammonium  (cytosol)
   Genes: ERR2221120.contigs.RAST.CDS.1689 or ERR2221120.contigs.RAST.CDS.1690

8. Nitrite reductase (NADP), EC 1.7.1.4
   5 H+ + 3 NADPH + Nitrite -> 2 H2O + 3 NADP+ + Ammonium  (cytosol)
   Genes: ERR2221120.contigs.RAST.CDS.1689 or ERR2221120.contigs.RAST.CDS.1690

9. bio1
   0.0030965 10-Formyltetrahydrofolate + 0.0030965 2-Demethylmenaquinone 8 + 0.0030965 5-Methyltetrahydrofolate + 0.0030965 acyl carrier protein + 0.025011 Peptidoglycan polymer (n subunits) + 0.0030965 Adenosylcobalamin + 0.42793 L-alanine + 0.0030965 S-Adenosyl-L-methionine + 0.2467 L-arginine + 0.20083 L-asparagine + 0.20083 L-aspartate + 40.1102 ATP + 0.0030965 calcium(2+) + 0.0030965 Chloride + 0.010648 cardiolipin (tetraoctadecanoyl, n-C18:0) + 0.010648 cardiolipin (14-methyl-hexadecanoyl, anteiso-C17) + 0.010648 cardiolipin (15-methyl-hexadecanoyl, iso-C17) + 0.0030965 CoA + 0.0030965 Co2+ + 0.084104 CTP + 0.0030965 Cu2+ + 0.076147 L-cysteine + 0.022894 dATP + 0.009155 dCTP + 0.009155 dGTP + DNA replication + 0.022894 dTTP + 0.0030965 FAD + 0.0030965 Fe2+ + 0.0030965 Fe3+ + 0.21909 L-glutamine + 0.21909 L-glutamate + 0.50987 Glycine + 0.001806 glycerol teichoic acid (n=45), linked, unsubstituted + 0.001806 glycerol teichoic acid (n=45), linked, D-ala substituted + 0.001806 glycerol teichoic acid (n=45), linked, glucose substituted + 0.0030965 Reduced glutathione + 0.13541 GTP + 35.5403 H2O + 0.079264 L-histidine + 0.2418 L-isoleucine + 0.0030965 potassium + 0.37539 L-leucine + 0.28544 L-lysine + 0.1278 L-methionine + 0.0030965 magnesium + 0.0030965 Mn2+ + 0.0030965 Menaquinone 8 + 0.0030965 NAD+ + 0.0030965 NADP+ + 0.010648 phosphatidylethanolamine (dioctadecanoyl, n-C18:0) + 0.010648 Phosphatidylethanolamine (14-methyl-hexadecanoyl, anteiso-C17) + 0.010648 Phosphatidylethanolamine (15-methyl-hexadecanoyl, iso-C17) + 0.010648 Phosphatidylglycerol (dioctadecanoyl, n-C18:0) + 0.010648 Phosphatidylglycerol (14-methyl-hexadecanoyl, anteiso-C17) + 0.010648 Phosphatidylglycerol (15-methyl-hexadecanoyl, iso-C17) + 0.15452 L-phenylalanine + 0.0030965 Protoheme + 0.18435 L-proline + Protein biosynthesis + 0.0030965 Putrescine + 0.0030965 Pyridoxal 5-phosphate + 0.0030965 Ubiquinone-8 + 0.0030965 Riboflavin + RNA transcription + 0.17946 L-serine + 0.0030965 Siroheme + 0.0030965 sulfate + 0.0030965 Spermidine + 0.001885 minor teichoic acid (acetylgalactosamine glucose phosphate, n=30) + 0.001806 teichuronic acid (GlcA + GalNac, 45 repeating unit) + 0.0030965 5,6,7,8-Tetrahydrofolate + 0.0030965 Thiamine diphosphate + 0.21107 L-threonine + 0.047202 L-tryptophan + 0.12068 L-tyrosine + 0.025011 Undecaprenyl diphosphate + 0.001806 UDP-D-glucuronate + 0.090832 UTP + 0.35223 L-valine + 0.0030965 Zinc -> 0.025011 Peptidoglycan polymer (n-1 subunits) + 40 ADP + 0.0030965 apoprotein + Produced biomass + 0.0030965 Cobinamide + 0.0030965 5,6-Dimethylbenzimidazole + 40 H+ + 39.9969 phosphate + 0.48462 Diphosphate  (cytosol)